MapMan bin: RNA biosynthesis > transcriptional regulation > transcription factor (TCP)
Species: Zea mays
Database: MapMan bin assignment (PLAZA 5.0)
Identifier: 15.5.19
Parent bin: RNA biosynthesis > transcriptional regulation

Genes assigned to this bin (34):
LOC100191175, LOC100192578, LOC100194214, LOC100272415, LOC100272799, LOC100274570, LOC100278144, LOC100279595, LOC100281328, LOC100281398, LOC100282571, LOC100284201, LOC100284941, LOC100286105, LOC100382180, LOC100383331, LOC100384575, LOC100501452, LOC103625824, LOC103625960, LOC103627461, LOC103627725, LOC103633471, LOC103641503, LOC103641861,
LOC103643109, LOC103643875, LOC109940870, LOC111347720, Zm00001eb028880, Zm00001eb091630, Zm00001eb113670, Zm00001eb164370, Zm00001eb185180
